Proteasomal Pup-dependent pathway in Nocardia fluminea

Class: Protein degradation. Proteins placed by automatic annotation (unreviewed entries).

Other members. Genes: pafA (ATK86_6117, A0A2N3VJ25), prcA (ATK86_6116, A0A2N3VJ51), prcB (ATK86_6115, A0A2N3VJ57), pup (ATK86_6114, A0A2N3VJ74)
